Organism: Meira miltonrushii. Proteins placed by automatic annotation (unreviewed entries).

Sub-pathway: succinate from succinyl-CoA (ligase route)
Step 1 of 1: succinate--CoA ligase (ADP-forming) (EC 6.2.1.5). Genes: FA14DRAFT_161638 (A0A316VD06), FA14DRAFT_117234 (A0A316VI05)
  succinate + ATP + CoA = succinyl-CoA + ADP + phosphate [RHEA:17661]

Sub-pathway: fumarate from succinate (eukaryal route)
Step 1 of 1: succinate dehydrogenase (EC 1.3.5.1). Genes: FA14DRAFT_164920 (A0A316V7I8), FA14DRAFT_159787 (A0A316VNL7)
  a quinone + succinate = fumarate + a quinol [RHEA:40523]

Pathway: tricarboxylic acid cycle (carbohydrate metabolism) in Meira miltonrushii.
